# Protein biosynthesis > ribosome biogenesis > rRNA maturation > ITS2 rRNA removal > pre-rRNA cleavage factor *(LAS1)

Organism: Solanum tuberosum
Source: MapMan bin assignment (Mercator4 v7, UniTato)

Genes assigned to this bin (1):
- Soltu.DM.07G015140

Identifier: 17.1.1.8.1
Parent bin: Protein biosynthesis > ribosome biogenesis > rRNA maturation > ITS2 rRNA removal
